MapMan bin: Secondary metabolism > phenolics > p-coumaroyl-CoA biosynthesis > p-coumarate:CoA ligase (4CL)
Species: Spirodela polyrhiza
Database: MapMan bin assignment (PLAZA 5.0)
Identifier: 9.2.1.3
Parent bin: Secondary metabolism > phenolics > p-coumaroyl-CoA biosynthesis

Genes assigned to this bin (4):
Spipo5G0067700 Spipo12G0053800 Spipo10G0010700 Spipo5G0006100
